IMP biosynthesis via de novo pathway in Streptomyces calvus

Class: Purine metabolism. Proteins placed by automatic annotation (unreviewed entries).

Sub-pathway: IMP from 5-formamido-1-(5-phospho-D-ribosyl)imidazole-4-carboxamide
Step 1 of 1: IMP cyclohydrolase (EC 3.5.4.10); phosphoribosylaminoimidazolecarboxamide formyltransferase (EC 2.1.2.3). Genes: purH (CD934_12625, A0A514JR38)
  IMP + H2O = 5-formamido-1-(5-phospho-D-ribosyl)imidazole-4-carboxamide [RHEA:18445]
  (6R)-10-formyltetrahydrofolate + 5-amino-1-(5-phospho-beta-D-ribosyl)imidazole-4-carboxamide = 5-formamido-1-(5-phospho-D-ribosyl)imidazole-4-carboxamide + (6S)-5,6,7,8-tetrahydrofolate [RHEA:22192]

Sub-pathway: N(1)-(5-phospho-D-ribosyl)glycinamide from 5-phospho-alpha-D-ribose 1-diphosphate
Step 1 of 2: amidophosphoribosyltransferase (EC 2.4.2.14). Genes: purF (CD934_14320, A0A514JSS8)
  5-phospho-beta-D-ribosylamine + L-glutamate + diphosphate = 5-phospho-alpha-D-ribose 1-diphosphate + L-glutamine + H2O [RHEA:14905]
Step 2 of 2: phosphoribosylamine--glycine ligase (EC 6.3.4.13). Genes: purD (CD934_14420, A0A514JQY5)
  5-phospho-beta-D-ribosylamine + glycine + ATP = N(1)-(5-phospho-beta-D-ribosyl)glycinamide + ADP + phosphate + H(+) [RHEA:17453]

Sub-pathway: N(2)-formyl-N(1)-(5-phospho-D-ribosyl)glycinamide from N(1)-(5-phospho-D-ribosyl)glycinamide (10-formyl THF route)
Step 1 of 1: phosphoribosylglycinamide formyltransferase 1 (EC 2.1.2.2). Genes: purN (CD934_12630, A0A514JQ47)
  N(1)-(5-phospho-beta-D-ribosyl)glycinamide + (6R)-10-formyltetrahydrofolate = N(2)-formyl-N(1)-(5-phospho-beta-D-ribosyl)glycinamide + (6S)-5,6,7,8-tetrahydrofolate + H(+) [RHEA:15053]

Sub-pathway: 5-amino-1-(5-phospho-D-ribosyl)imidazole from N(2)-formyl-N(1)-(5-phospho-D-ribosyl)glycinamide
Step 1 of 2: phosphoribosylformylglycinamidine synthase (EC 6.3.5.3). Genes: purS (CD934_14355, A0A514JQX3), purL (CD934_14345, A0A514JQY9)
  N(2)-formyl-N(1)-(5-phospho-beta-D-ribosyl)glycinamide + L-glutamine + ATP + H2O = 2-formamido-N(1)-(5-O-phospho-beta-D-ribosyl)acetamidine + L-glutamate + ADP + phosphate + H(+) [RHEA:17129]
Step 1 of 2: phosphoribosylformylglycinamidine synthase (EC 6.3.5.3); glutaminase (EC 3.5.1.2). Genes: purQ (CD934_14350, A0A514JS08)
  N(2)-formyl-N(1)-(5-phospho-beta-D-ribosyl)glycinamide + L-glutamine + ATP + H2O = 2-formamido-N(1)-(5-O-phospho-beta-D-ribosyl)acetamidine + L-glutamate + ADP + phosphate + H(+) [RHEA:17129]
  L-glutamine + H2O = L-glutamate + NH4(+) [RHEA:15889]
Step 2 of 2: phosphoribosylformylglycinamidine cyclo-ligase (EC 6.3.3.1). Genes: purM (CD934_14315, A0A514JQW6)
  2-formamido-N(1)-(5-O-phospho-beta-D-ribosyl)acetamidine + ATP = 5-amino-1-(5-phospho-beta-D-ribosyl)imidazole + ADP + phosphate + H(+) [RHEA:23032]

Sub-pathway: 5-amino-1-(5-phospho-D-ribosyl)imidazole-4-carboxylate from 5-amino-1-(5-phospho-D-ribosyl)imidazole (N5-CAIR route)
Step 1 of 2: 5-(carboxyamino)imidazole ribonucleotide synthase (EC 6.3.4.18). Genes: purK (CD934_20040, A0A514JUX6)
  5-amino-1-(5-phospho-beta-D-ribosyl)imidazole + hydrogencarbonate + ATP = 5-carboxyamino-1-(5-phospho-D-ribosyl)imidazole + ADP + phosphate + 2 H(+) [RHEA:19317]
Step 2 of 2: 5-(carboxyamino)imidazole ribonucleotide mutase (EC 5.4.99.18). Genes: purE (CD934_20045, A0A514K140)
  5-carboxyamino-1-(5-phospho-D-ribosyl)imidazole + H(+) = 5-amino-1-(5-phospho-D-ribosyl)imidazole-4-carboxylate [RHEA:13193]

Sub-pathway: 5-amino-1-(5-phospho-D-ribosyl)imidazole-4-carboxamide from 5-amino-1-(5-phospho-D-ribosyl)imidazole-4-carboxylate
Step 1 of 2: phosphoribosylaminoimidazolesuccinocarboxamide synthase (EC 6.3.2.6). Genes: purC (CD934_14405, A0A514JR00), CD934_00740 (A0A514K052)
  5-amino-1-(5-phospho-D-ribosyl)imidazole-4-carboxylate + L-aspartate + ATP = (2S)-2-[5-amino-1-(5-phospho-beta-D-ribosyl)imidazole-4-carboxamido]succinate + ADP + phosphate + 2 H(+) [RHEA:22628]
Step 2 of 2: adenylosuccinate lyase (EC 4.3.2.2). Genes: CD934_29415 (A0A514JY68)
  (2S)-2-[5-amino-1-(5-phospho-beta-D-ribosyl)imidazole-4-carboxamido]succinate = 5-amino-1-(5-phospho-beta-D-ribosyl)imidazole-4-carboxamide + fumarate [RHEA:23920]
  N(6)-(1,2-dicarboxyethyl)-AMP = fumarate + AMP [RHEA:16853]

Sub-pathway: formate from 10-formyl-5,6,7,8-tetrahydrofolate
Step 1 of 1: formyltetrahydrofolate deformylase (EC 3.5.1.10). Genes: purU (CD934_18960, A0A514JT71)
  (6R)-10-formyltetrahydrofolate + H2O = (6S)-5,6,7,8-tetrahydrofolate + formate + H(+) [RHEA:19833]
